Path2Models BMID000000140358: Histidine metabolism
Organism: Xanthomonas campestris pv. vesicatoria (strain 85-10)
22 reactions and 38 genes.
The model assigns no subsystems; reactions are grouped by the KEGG pathway of their KEGG reaction, so a group may be only a fragment of its pathway. Arrows are two-way because the pipeline did not curate directions.

reaction | equation | compartment | EC | gene rule | PMID
MNXR55662_i: 4-imidazolone-5-propanoate amidohydrolase | H(+) + H2O + 4-Imidazolone-5-propanoate ⇌ H(+) + N-formimidoyl-L-glutamate(1-) | intracellular | 3.5.2.7 | XCV1679 or MetaCyc_GJF8_1722_MONOMER | -
MNXR33152_i: N-Formimino-L-glutamate formiminohydrolase | H2O + N-formimidoyl-L-glutamate(1-) ⇌ formamide + L-glutamate | intracellular | 3.5.3.8 | XCV1677 or MetaCyc_GJF8_1720_MONOMER | -
MNXR31722_i: 5-Amino-2-oxopentanoate:2-oxoglutarate aminotransferase | 3-(imidazol-4-yl)-2-oxopropyl phosphate(2-) + L-glutamate ⇌ L-histidinol phosphate(1-) + 2-oxoglutarate | intracellular | 2.6.1.9 | XCV1667 or XCV1876 or XCV3538 or MetaCyc_GJF8_1710_MONOMER or MetaCyc_GJF8_1932_MONOMER or MetaCyc_GJF8_3641_MONOMER | -
MNXR14553_i: R00270 | H(+) + H2O + 4-oxoglutaramate ⇌ H(+) + NH4(+) + 2-oxoglutarate | intracellular | - | - | -
MNXR2963_i: L-histidine ammonia-lyase (urocanate-forming) | NH4(+) + trans-urocanate ⇌ L-histidine zwitterion | intracellular | 4.3.1.3 | XCV1678 or MetaCyc_GJF8_1721_MONOMER | -
MNXR59227_i: L-histidinal:NAD+ oxidoreductase | H2O + L-histidinal + NAD(+) ⇌ 2 H(+) + NADH(2-) + L-histidine zwitterion | intracellular | 1.1.1.23 | XCV1875 or MetaCyc_GJF8_1931_MONOMER | -
MNXR790_i: S-adenosyl-L-methionine:L-histidine N-methyltransferase | H(+) + S-adenosyl-L-homocysteine + N(pros)-methyl-L-histidine ⇌ L-histidine zwitterion + S-adenosyl-L-methionine | intracellular | 2.1.1.- | XCV0867 | -
MNXR3098_i: Imidazole acetaldehyde:NAD+ oxidoreductase | 2 H(+) + NADH(2-) + imidazole-4-acetate ⇌ imidazole-4-acetaldehyde + H2O + NAD(+) | intracellular | 1.2.1.3 | XCV0105 or XCV0917 or XCV1838 or XCV4345 or MetaCyc_GJF8_932_MONOMER or MetaCyc_GJF8_4459_MONOMER | -
MNXR58251_i: L-Histidinol:NAD+ oxidoreductase | H(+) + NADH(2-) + L-histidinal ⇌ L-histidinol(1+) + NAD(+) | intracellular | 1.1.1.23 | XCV1875 or MetaCyc_GJF8_1931_MONOMER | -
MNXR2969_i: L-Histidinol-phosphate phosphohydrolase | L-histidinol(1+) + phosphate ⇌ L-histidinol phosphate(1-) + H2O | intracellular | 3.1.3.15 | XCV1877 or MetaCyc_GJF8_1933_MONOMER | -
MNXR3522_i: N-Methylhistamine:oxygen oxidoreductase (deaminating) (copper-containing) | H2O + N(tele)-methylhistaminium + dioxygen ⇌ NH4(+) + hydrogen peroxide + 1-methylimidazole-4-acetaldehyde | intracellular | 1.4.3.4 | XCV3541 | -
MNXR2274_i: N-Formimino-L-glutamate iminohydrolase | H2O + N-formimidoyl-L-glutamate(1-) ⇌ N-formyl-L-glutamate(2-) + NH4(+) | intracellular | 3.5.3.13 | MetaCyc_GJF8_1723_MONOMER | -
MNXR31971_i: N-Formyl-L-glutamate amidohydrolase | formate + L-glutamate ⇌ N-formyl-L-glutamate(2-) + H2O | intracellular | 3.5.1.68 | MetaCyc_GJF8_961_MONOMER | -
MNXR31741_i: R04558 | H(+) + D-erythro-1-(imidazol-4-yl)glycerol 3-phosphate(2-) + 5-amino-1-(5-phospho-D-ribosyl)imidazole-4-carboxamide(2-) + L-glutamate ⇌ 5-[(5-phospho-1-deoxy-D-ribulos-1-ylimino)methylamino]-1-(5-phospho-D-ribosyl)imidazole-4-carboxamide + L-glutamine zwitterion | intracellular | 2.4.2.-, 4.1.3.- | XCV1880 or XCV1878 or MetaCyc_GJF8_1934_MONOMER or MetaCyc_GJF8_1936_MONOMER | -
MNXR4439_i: N-(5'-Phospho-D-ribosylformimino)-5-amino-1- (5''-phospho-D-ribosyl)-4-imidazolecarboxamide ketol-isomerase | 1-(5-phospho-D-ribosyl)-5-[(5-phospho-D-ribosylamino)methylideneamino]imidazole-4-carboxamide(4-) ⇌ 5-[(5-phospho-1-deoxy-D-ribulos-1-ylimino)methylamino]-1-(5-phospho-D-ribosyl)imidazole-4-carboxamide | intracellular | 5.3.1.16 | XCV1879 or MetaCyc_GJF8_1935_MONOMER | -
MNXR32839_i: 5-Formiminotetrahydrofolate:L-glutamate N-formiminotransferase | L-glutamate + 5-formimidoyltetrahydrofolate(2-) ⇌ N-formimidoyl-L-glutamate(1-) + (6S)-5,6,7,8-tetrahydrofolate | intracellular | 2.1.2.5, 4.3.1.4 | XCV1677 | -
MNXR56038_i: 4,5-Dihydro-4-oxo-5-imidazolepropanoate hydro-lyase | H(+) + 4-Imidazolone-5-propanoate ⇌ H(+) + H2O + trans-urocanate | intracellular | 4.2.1.49 | XCV1676 or MetaCyc_GJF8_1719_MONOMER | -
MNXR55088_i: 1-(5-phospho-D-ribosyl)-ATP:diphosphate phospho-alpha-D-ribosyl-transferase | ATP + 5-phosphoribosyl diphosphate ⇌ diphosphate(3-) + 1-(5-phospho-D-ribosyl)-ATP | intracellular | 2.4.2.17 | XCV1874 or MetaCyc_GJF8_1930_MONOMER | -
MNXR4426_i: Phosphoribosyl-ATP pyrophosphohydrolase | H(+) + diphosphate(3-) + 1-(5-phosphoribosyl)-5'-AMP ⇌ 1-(5-phospho-D-ribosyl)-ATP + H2O | intracellular | 3.6.1.31 | XCV1881 or MetaCyc_GJF8_1937_MONOMER | -
MNXR3090_i: D-erythro-1-(Imidazol-4-yl)glycerol 3-phosphate hydro-lyase | 3-(imidazol-4-yl)-2-oxopropyl phosphate(2-) + H2O ⇌ D-erythro-1-(imidazol-4-yl)glycerol 3-phosphate(2-) | intracellular | 4.2.1.19 | XCV1877 or MetaCyc_GJF8_1933_MONOMER | -
MNXR4424_i: 1-(5-phospho-D-ribosyl)-AMP 1,6-hydrolase | 1-(5-phospho-D-ribosyl)-5-[(5-phospho-D-ribosylamino)methylideneamino]imidazole-4-carboxamide(4-) ⇌ 1-(5-phosphoribosyl)-5'-AMP + H2O | intracellular | 3.5.4.19 | XCV1881 or MetaCyc_GJF8_1937_MONOMER | -
MNXR59621_i: R04282 | H(+) + H2O + 4-Imidazolone-5-propanoate ⇌ H(+) + formyl-isoglutamine | intracellular | - | - | -